L-histidine biosynthesis in Desulfosporosinus metallidurans

Class: Amino-acid biosynthesis. Proteins placed by automatic annotation (unreviewed entries).

Sub-pathway: L-histidine from 5-phospho-alpha-D-ribose 1-diphosphate
Step 1 of 9: ATP phosphoribosyltransferase (EC 2.4.2.17). Genes: hisG (DSOL_5087, A0A1Q8QFW2)
  1-(5-phospho-beta-D-ribosyl)-ATP + diphosphate = 5-phospho-alpha-D-ribose 1-diphosphate + ATP [RHEA:18473]
Step 3 of 9: phosphoribosyl-AMP cyclohydrolase (EC 3.5.4.19); phosphoribosyl-ATP diphosphatase (EC 3.6.1.31). Genes: hisI (DSOL_3899, A0A1Q8QNG4)
  1-(5-phospho-beta-D-ribosyl)-5'-AMP + H2O = 1-(5-phospho-beta-D-ribosyl)-5-[(5-phospho-beta-D-ribosylamino)methylideneamino]imidazole-4-carboxamide [RHEA:20049]
  1-(5-phospho-beta-D-ribosyl)-ATP + H2O = 1-(5-phospho-beta-D-ribosyl)-5'-AMP + diphosphate + H(+) [RHEA:22828]
Step 4 of 9: 1-(5-phosphoribosyl)-5-[(5-phosphoribosylamino)methylideneamino]imidazole-4-carboxamide isomerase (EC 5.3.1.16). Genes: hisA (DSOL_5082, A0A1Q8QFT9)
  1-(5-phospho-beta-D-ribosyl)-5-[(5-phospho-beta-D-ribosylamino)methylideneamino]imidazole-4-carboxamide = 5-[(5-phospho-1-deoxy-D-ribulos-1-ylimino)methylamino]-1-(5-phospho-beta-D-ribosyl)imidazole-4-carboxamide [RHEA:15469]
Step 5 of 9: imidazole glycerol-phosphate synthase (EC 4.3.2.10). Genes: hisF (DSOL_5081, A0A1Q8QFW5)
  5-[(5-phospho-1-deoxy-D-ribulos-1-ylimino)methylamino]-1-(5-phospho-beta-D-ribosyl)imidazole-4-carboxamide + L-glutamine = D-erythro-1-(imidazol-4-yl)glycerol 3-phosphate + 5-amino-1-(5-phospho-beta-D-ribosyl)imidazole-4-carboxamide + L-glutamate + H(+) [RHEA:24793]
Step 5 of 9: imidazole glycerol-phosphate synthase (EC 4.3.2.10); glutaminase (EC 3.5.1.2). Genes: hisH (DSOL_5083, A0A1Q8QFS6)
  5-[(5-phospho-1-deoxy-D-ribulos-1-ylimino)methylamino]-1-(5-phospho-beta-D-ribosyl)imidazole-4-carboxamide + L-glutamine = D-erythro-1-(imidazol-4-yl)glycerol 3-phosphate + 5-amino-1-(5-phospho-beta-D-ribosyl)imidazole-4-carboxamide + L-glutamate + H(+) [RHEA:24793]
  L-glutamine + H2O = L-glutamate + NH4(+) [RHEA:15889]
Step 6 of 9: imidazoleglycerol-phosphate dehydratase (EC 4.2.1.19). Genes: hisB (DSOL_5084, A0A1Q8QFY8)
  D-erythro-1-(imidazol-4-yl)glycerol 3-phosphate = 3-(imidazol-4-yl)-2-oxopropyl phosphate + H2O [RHEA:11040]
Step 7 of 9: histidinol-phosphate transaminase (EC 2.6.1.9). Genes: hisC (DSOL_5085, A0A1Q8QFT8), hisC (DSOL_4591, A0A1Q8QJ05)
  L-histidinol phosphate + 2-oxoglutarate = 3-(imidazol-4-yl)-2-oxopropyl phosphate + L-glutamate [RHEA:23744]
Step 8 of 9: histidinol-phosphatase (EC 3.1.3.15). Genes: DSOL_0702 (A0A1Q8R1J9)
  L-histidinol phosphate + H2O = L-histidinol + phosphate [RHEA:14465]
Step 9 of 9: histidinol dehydrogenase (EC 1.1.1.23). Genes: hisD (DSOL_5086, A0A1Q8QFU8)
  L-histidinol + 2 NAD(+) + H2O = L-histidine + 2 NADH + 3 H(+) [RHEA:20641]

Not placed at a step:
Other members. Genes: hisZ (DSOL_5090, A0A1Q8QFV3)
